Organism: Aethionema arabicum
Source: PlantRegMap
Method: promoter scan with the factor's binding motif, no further support

Genes with the motif in their promoter (154):
AA131G00003, AA2G00246, AA25G00070, AA29G00251, AA2G00249, AA25G00073, AA44G00252, AA40G00067, AA32G01153, AA91G00012, AA18G00157, AA10G00197, AA61G00638, AA240G00009, AA61G00197, AA39G00242, AA57G00514, AA97G00008, AA3G00056, AA655G00001, AA25G00081, AA53G00554, AA39G00599, AA10G00126, AA20G00001,
AA43G00081, AA54G00401, AA3G00064, AA40G00049, AA65G00252, AA36G00050, AA26G00390, AA39G00339, AA25G00078, AA89G00052, AA32G01108, AA25G00084, AA103G00003, AA53G00213, AA18G00020, AA57G00118, AA26G00294, AA61G00070, AA25G00071, AA61G00026, AA11G00014, AA54G00087, AA39G00522, AA118G00070, AA2G00080,
AA35G00021, AA53G00377, AA11G00053, AA19G00109, AA31G00002, AA39G00292, AA23G00028, AA6G00213, AA12G00142, AA21G00413, AA491G00006, AA29G00293, AA6G00281, AA54G00093, AA54G00266, AA81G00067, AA40G00170, AA19G00460, AA25G00075, AA7G00143, AA10G00369, AA6G00273, AA26G00678, AA234G00002, AA39G00038,
AA54G00186, AA31G00279, AA62G00019, AA30G00357, AA40G00323, AA6G00091, AA26G00488, AA10G00258, AA25G00079, AA10G00087, AA46G00094, AA44G00696, AA29G00199, AA1016G00005, AA118G00013, AA15G00116, AA21G00040, AA10G00321, AA54G00185, AA31G00806, AA8G00210, AA32G00663, AA102G00017, AA2G00248, AA90G00019,
AA25G00077, AA44G00197, AA21G00057, AA10G00474, AA31G00516, AA93G00256, AA166G00006, AA109G00008, AA25G00080, AA31G00763, AA6G00171, AA39G00299, AA27G00212, AA44G00441, AA25G00165, AA54G00261, AA26G00725, AA33G00267, AA208G00008, AA79G00020, AA29G00272, AA39G00039, AA17G00076, AA96G00068, AA40G00071,
AA40G00588, AA18G00019, AA10G00320, AA44G00577, AA118G00038, AA32G00441, AA96G00112, AA98G00016, AA53G00848, AA100G00010, AA40G00300, AA26G00389, AA2G00247, AA10G00439, AA57G00517, AA60G00129, AA81G00062, AA25G00074, AA51G00034, AA132G00006, AA46G00100, AA48G00025, AA112G00012, AA87G00405, AA2G00250,
AA15G00083, AA31G00705, AA65G00078, AA12G00116

Regulon: AA44G00526 targets
